Poly-(R)-3-hydroxybutanoate biosynthesis in Calidifontibacillus erzurumensis

Class: Biopolymer metabolism. Proteins placed by automatic annotation (unreviewed entries).

Member. Genes: phaC (HR057_03805, A0A8J8KAJ4)
  (3R)-3-hydroxybutanoyl-CoA + [(3R)-hydroxybutanoate](n) = [(3R)-hydroxybutanoate](n+1) + CoA [RHEA:15405]
Other members. Genes: phaR (HR057_03815, A0A8J8GD06)
